L-isoleucine biosynthesis in Clostridium botulinum A str. Hall

Class: Amino-acid biosynthesis. Proteins placed by automatic annotation (unreviewed entries).

Sub-pathway: 2-oxobutanoate from L-threonine
Step 1 of 1: threonine ammonia-lyase (EC 4.3.1.19). Genes: tdcB (CBO3502, A5I7M9)
  L-threonine = 2-oxobutanoate + NH4(+) [RHEA:22108]
